651561.15 (emmamglass/ProbioticsAndWomensHealth): Citrate cycle (TCA cycle)
Organism: Chryseobacterium arthrosphaerae
13 reactions and 23 genes.
The model file names no subsystems; reactions are grouped by the subsystem or pathway that their identifiers have in BiGG, VMH, KEGG or MetaCyc, so a group may be only a fragment of its pathway.
Identifiers like carh:EGY05_15945 are KEGG genes, often of other species, which seem to stand in for this genome's matching genes.

1. Complex_II (rxn30643_c), EC 1.3.5.1
   Succinate + Q <-> Fumarate + QH2  (cytosol)
   Genes: carh:EGY05_15945 or carh:EGY05_15935 or carh:EGY05_15940 or ful:C4N20_05175 or carh:EGY05_19135 or caba:SBC2_75270 or carh:EGY05_19125 or carh:EGY05_19130 or lpl:lp_3491

2. Fumarate Hydratase (rxn33856_c), EC 4.2.1.2
   L-Malate <-> H2O + Fumarate  (cytosol)
   Genes: carh:EGY05_20725 or carh:EGY05_20720

3. Succinate Thiokinase (rxn28991_c), EC 6.2.1.5
   ATP + CoA + Succinate <-> ADP + Phosphate + Succinyl-CoA  (cytosol)
   Genes: carh:EGY05_17785 or carh:EGY05_16290

4. 2-oxoacid dehydrogenase family protein (rxn31235_c), EC 2.3.1.61
   Dihydrolipoamide-E + Succinyl-CoA <-> S-Succinyldihydrolipoamide-E + CoA  (cytosol)
   Genes: carh:EGY05_10425 or carh:EGY05_10310

5. 2-oxoglutarate dehydrogenase E1 component, putative / oxoglutarate decarboxylase, putative / alpha-ketoglutaric dehydrogenase, putative (rxn31243_c), EC 1.2.4.2
   3-Carboxy-1-hydroxypropyl-ThPP + Enzyme N6-(lipoyl)lysine <-> TPP + S-Succinyldihydrolipoamide-E  (cytosol)
   Genes: carh:EGY05_10430

6. 2-Oxoglutarate Dehydrogenase E1 Component, Putative / Oxoglutarate Decarboxylase, Putative / Alpha-Ketoglutaric Dehydrogenase, Putative (rxn31217_c), EC 1.2.4.2
   2-Oxoglutarate + TPP + H+ -> 3-Carboxy-1-hydroxypropyl-ThPP + CO2  (cytosol)
   Genes: carh:EGY05_10430

7. Pyruvic Carboxylase (rxn28116_c), EC 6.4.1.1
   ATP + Pyruvate + H2CO3 -> ADP + Phosphate + Oxaloacetate + H+  (cytosol)
   Genes: dej:AWY79_12275

8. Citrate Synthase (rxn34204_c), EC 2.3.3.1, 2.3.3.16, 2.3.3.3
   H2O + Acetyl-CoA + Oxaloacetate -> CoA + H+ + Citrate  (cytosol)
   Genes: hau:Haur_2031 or carh:EGY05_24380

9. Aconitate Hydratase (rxn33231_c), EC 4.2.1.3, 4.2.1.4
   Citrate <-> H2O + cis-Aconitate  (cytosol)
   Genes: carh:EGY05_20290 or carh:EGY05_20295

10. Aconitate Hydratase, Cytoplasmic, Putative / Citrate Hydro-Lyase/Aconitase, Putative (rxn34304_c), EC 4.2.1.3
   cis-Aconitate + H2O <-> Isocitrate  (cytosol)
   Genes: carh:EGY05_20290 or carh:EGY05_20295

11. Isocitrate:Nadp+ Oxidoreductase (rxn32171_c), EC 1.1.1.42
   NADP + Isocitrate <-> NADPH + H+ + Oxalosuccinate  (cytosol)
   Genes: carh:EGY05_12095

12. IDH (ambiguous) (rxn25051_c), EC 1.1.1.42, 4.1.1.-
   Oxalosuccinate + H+ -> CO2 + 2-Oxoglutarate  (cytosol)
   Genes: carh:EGY05_12095

13. Malate Dehydrogenase (Nad) (rxn34245_c), EC 1.1.1.299, 1.1.1.37
   NAD + L-Malate <-> NADH + Oxaloacetate + H+  (cytosol)
   Genes: carh:EGY05_15905

Genes: carh:EGY05_10425, carh:EGY05_10310, carh:EGY05_20290, carh:EGY05_20295, carh:EGY05_15945, carh:EGY05_15935, carh:EGY05_15940, ful:C4N20_05175, carh:EGY05_19135, caba:SBC2_75270, carh:EGY05_19125, carh:EGY05_19130, lpl:lp_3491, hau:Haur_2031, carh:EGY05_24380, carh:EGY05_12095, carh:EGY05_17785, carh:EGY05_16290, carh:EGY05_20725, carh:EGY05_20720, dej:AWY79_12275, carh:EGY05_15905, carh:EGY05_10430